A KEGG organism pathway
Organism: Nannospalax galili (Upper Galilee mountains blind mole rat) (Eukaryotes > Animals > Mammals > Rodents)
Genes are placed on KEGG's reference pathway by orthology. The organism may not use every step.

[Reactions]
  Phenylacetyl-CoA => Phenylacetylglycine. Phenylacetyl-CoA + Glycine <=> Phenylacetylglycine + CoA (R05841, EC 2.3.1.192). Catalysed by glycine N-phenylacetyltransferase: 103733339.
  Phenylpyruvate <=> L-Phenylalanine. L-Phenylalanine + 2-Oxoglutarate <=> Phenylpyruvate + L-Glutamate (R00694, EC 2.6.1.1, 2.6.1.5). Catalysed by tyrosine aminotransferase: Tat (103735627); aspartate aminotransferase, cytoplasmic: Got1 (103733179), Got1l1 (103724470), 103728564; aspartate aminotransferase, mitochondrial: Got2 (103735119).
  Phenylpyruvate => 2-Hydroxyphenylacetate. Phenylpyruvate + Oxygen <=> 2-Hydroxyphenylacetate + CO2 (R01372, EC 1.13.11.27). Catalysed by 4-hydroxyphenylpyruvate dioxygenase: Hpd (103739062).
  Phenylacetaldehyde <=> Phenylacetic acid. Phenylacetaldehyde + NAD+ + H2O <=> Phenylacetic acid + NADH + H+ (R02536, EC 1.2.1.5). Catalysed by aldehyde dehydrogenase (NAD(P)+): Aldh3b1 (103744514), 103749592, Aldh3a1 (103724848).
  Phenylacetaldehyde <=> Phenylacetic acid. Phenylacetaldehyde + NADP+ + H2O <=> Phenylacetic acid + NADPH + H+ (R02537, EC 1.2.1.5). Catalysed by aldehyde dehydrogenase (NAD(P)+): Aldh3b1, 103749592, Aldh3a1.
  Phenylpyruvate <=> 2-Hydroxy-3-phenylpropenoate (R01378, EC 5.3.2.1). Catalysed by phenylpyruvate tautomerase: Mif (103740066).
  L-Phenylalanine => Phenylpyruvate. L-Phenylalanine + H2O + Oxygen <=> Phenylpyruvate + Ammonia + Hydrogen peroxide (R00689, EC 1.4.3.2). Catalysed by L-amino-acid oxidase: 103728550, Il4i1 (103743685), 103743345.
  L-Phenylalanine => Phenethylamine. L-Phenylalanine <=> Phenethylamine + CO2 (R00699, EC 4.1.1.28). Catalysed by aromatic-L-amino-acid/L-tryptophan decarboxylase: Ddc (103746991).
  Phenethylamine <=> Phenylacetaldehyde. Phenethylamine + Oxygen + H2O <=> Phenylacetaldehyde + Ammonia + Hydrogen peroxide (R02613, EC 1.4.3.21, 1.4.3.4). Catalysed by monoamine oxidase: Maob (103732590), Maoa (103742177); primary-amine oxidase: Aoc3 (103735921), Aoc2 (103735920).
  L-Phenylalanine => L-Tyrosine. Tetrahydrobiopterin + L-Phenylalanine + Oxygen <=> Dihydrobiopterin + L-Tyrosine + H2O (R01795, EC 1.14.16.1). Catalysed by phenylalanine-4-hydroxylase: Pah (103733720).

[Compounds on the reference map, across all species]
Pyruvate; Acetyl-CoA; Succinate; L-Phenylalanine; L-Tyrosine; Acetaldehyde; Succinyl-CoA; Fumarate; Phenylpyruvate; trans-Cinnamate; Benzoyl-CoA; Phenylacetyl-CoA; 2-Hydroxy-2,4-pentadienoate; Phenylacetaldehyde; 4-Hydroxyphenylacetate; 3-(2-Hydroxyphenyl)propanoate; trans-2-Hydroxycinnamate; alpha-Oxo-benzeneacetic acid; 3-Oxoadipyl-CoA; D-Phenylalanine; 2-Phenylacetamide; 2-Hydroxy-3-phenylpropenoate; N-Acetyl-L-phenylalanine; 4-Hydroxy-2-oxopentanoate; 3-(2,3-Dihydroxyphenyl)propanoate; Phenylacetylglutamine; 2-Hydroxy-6-oxonona-2,4-diene-1,9-dioate; Phenethylamine; 3-Hydroxyphenylacetate; Phenylacetylglycine; Phenyllactate; Phenylpropanoate; 2-Hydroxyphenylacetate; Phenylethyl alcohol; 2,6-Dihydroxyphenylacetate; Phenylacetic acid; 3-(3-Hydroxyphenyl)propanoic acid; cis-3-(Carboxy-ethyl)-3,5-cyclo-hexadiene-1,2-diol; trans-3-Hydroxycinnamate; cis-3-(3-Carboxyethenyl)-3,5-cyclohexadiene-1,2-diol; trans-2,3-Dihydroxycinnamate; 2-Hydroxy-6-ketononatrienedioate; 5-Carboxy-2-pentenoyl-CoA; (3S)-3-Hydroxyadipyl-CoA; Phenylglyoxylyl-CoA; 3-Oxo-5,6-dehydrosuberyl-CoA; 3-Oxo-5,6-dehydrosuberyl-CoA semialdehyde; 2-Oxepin-2(3H)-ylideneacetyl-CoA; 2-(1,2-Epoxy-1,2-dihydrophenyl)acetyl-CoA

This pathway is Phenylalanine metabolism - Nannospalax galili (Upper Galilee mountains blind mole rat).
KEGG pathway ngi00360
Class: Metabolism > Amino acid metabolism

[Related pathways]
  Glycolysis / Gluconeogenesis; Citrate cycle (TCA cycle); Tyrosine metabolism; Phenylalanine, tyrosine and tryptophan biosynthesis
